Organism: Roseburia hominis A2-183, genome GCF_000225345.1 (Clostridia); 10 of 11 orthologous groups of one pathway present.

- IlvA, Threonine deaminase (COG1171; EC 4.3.1.19): RHOM_RS09600 (WP_014080112.1, 403 aa)
  L-threonine = 2-oxobutanoate + NH4(+)
- IlvB, Acetolactate synthase large subunit (COG0028; EC 2.2.1.6): RHOM_RS04380 (WP_014079059.1, 573 aa), RHOM_RS06105 (WP_014079410.1, 560 aa)
  2 pyruvate + H(+) = (2S)-2-acetolactate + CO2
- IlvH, Acetolactate synthase small subunit (COG0440; EC 2.2.1.6): RHOM_RS04385 (WP_014079060.1, 165 aa), RHOM_RS07880 (WP_014079765.1, 174 aa)
  2 pyruvate + H(+) = (2S)-2-acetolactate + CO2
- IlvC, Ketol-acid reductoisomerase (COG0059; EC 1.1.1.86): RHOM_RS07875 (WP_014079764.1, 340 aa)
  (1) (2R)-2,3-dihydroxy-3-methylbutanoate + NADP(+) = (2S)-2-acetolactate + NADPH + H(+). (2) (2R,3R)-2,3-dihydroxy-3-methylpentanoate + NADP(+) = (S)-2-ethyl-2-hydroxy-3-oxobutanoate + NADPH + H(+)
- IlvD, Dihydroxyacid dehydratase (COG0129; EC 4.2.1.9): RHOM_RS06100 (WP_014079409.1, 557 aa)
  (2R)-2,3-dihydroxy-3-methylbutanoate = 3-methyl-2-oxobutanoate + H2O
- LeuA, Isopropylmalate synthase (COG0119; EC 2.3.3.13): RHOM_RS07690 (WP_044024916.1, 460 aa), RHOM_RS13480 (WP_014080854.1, 664 aa)
  3-methyl-2-oxobutanoate + acetyl-CoA + H2O = (2S)-2-isopropylmalate + CoA + H(+)
- LeuC, 3-isopropylmalate dehydratase large subunit (COG0065; EC 4.2.1.33): RHOM_RS07845 (WP_014079758.1, 420 aa)
  (2R,3S)-3-isopropylmalate = (2S)-2-isopropylmalate
- LeuD, 3-isopropylmalate dehydratase small subunit (COG0066; EC 4.2.1.33): RHOM_RS07840 (WP_014079757.1, 162 aa)
  (2R,3S)-3-isopropylmalate = (2S)-2-isopropylmalate
- IlvE, Branched-chain amino acid aminotransferase (COG0115; EC 2.6.1.42): RHOM_RS03790 (WP_014078938.1, 354 aa)
  L-leucine + 2-oxoglutarate = 4-methyl-2-oxopentanoate + L-glutamate
- AspB, Alanine aminotransferase (COG0436; EC 2.6.1.2): RHOM_RS01385 (WP_014078504.1, 389 aa), RHOM_RS05205 (WP_014079223.1, 404 aa), RHOM_RS10630 (WP_014080313.1, 403 aa), RHOM_RS11575 (WP_014080495.1, 395 aa)
  L-alanine + 2-oxoglutarate = pyruvate + L-glutamate
Not found in this genome: TyrB (COG1448)

Pathway or system: Isoleucine, leucine, valine biosynthesis.
